Organism: Arabidopsis thaliana
Source: MapMan bin assignment (MapMan store resource 532)

Genes assigned to this bin (2):
- AT5G41250 (Exostosin family protein)
- RHS8 (root hair specific 8)

MapMan bin: Cell wall organisation > hemicellulose > xyloglucan > biosynthesis > galacturonosyltransferase (XUT1)
Identifier: 21.2.1.1.5
Parent bin: Cell wall organisation > hemicellulose > xyloglucan > biosynthesis
